EMBL GEMs Marinomonas fungiae JCM 18476: Glycine and Serine Metabolism
Organism: Marinomonas fungiae JCM 18476
10 reactions and 13 genes.
The model file names no subsystems; reactions are grouped by the subsystem or pathway that their identifiers have in BiGG, VMH, KEGG or MetaCyc, so a group may be only a fragment of its pathway.

1. D-serine dehydrogenase (DSERDHr)
   NADP+ + D-Serine <=> 2-Aminomalonate semialdehyde + H+ + NADPH  (cytosol)
   Genes: WP_055464459.1 or WP_055464840.1

2. L-serine dehydrogenase (LSERDHr), EC 1.1.1.276
   NADP+ + L-Serine <=> 2-Aminomalonate semialdehyde + H+ + NADPH  (cytosol)
   Genes: WP_055464459.1 or WP_055464840.1

3. Glycerate kinase (GLYCK2), EC 2.7.1.31
   ATP + (R)-Glycerate => D-Glycerate 2-phosphate + ADP + H+  (cytosol)
   Genes: WP_055461240.1

4. Phosphoglycerate dehydrogenase (PGCD), EC 1.1.1.95
   3-Phospho-D-glycerate + NAD+ => 3-Phosphohydroxypyruvate + H+ + NADH  (cytosol)
   Genes: WP_055462321.1 or WP_055463377.1 or WP_055464437.1

5. Phosphoserine transaminase (PSERT), EC 2.6.1.52
   3-Phosphohydroxypyruvate + L-Glutamate => 2-Oxoglutarate + O-Phospho-L-serine  (cytosol)
   Genes: WP_055461362.1

6. Phosphoserine phosphatase (L-serine) (PSP_L), EC 3.1.3.3
   H2O + O-Phospho-L-serine => Phosphate + L-Serine  (cytosol)
   Genes: WP_055462084.1 or WP_055464183.1

7. Glycine hydroxymethyltransferase, reversible (GHMT2r), EC 2.1.2.1
   L-Serine + 5,6,7,8-Tetrahydrofolate <=> Glycine + H2O + 5,10-Methylenetetrahydrofolate  (cytosol)
   Genes: WP_055464308.1

8. Glycine C-acetyltransferase (GLYAT), EC 2.3.1.37
   Acetyl-CoA + Glycine <=> L-2-Amino-3-oxobutanoate + CoA  (cytosol)
   Genes: WP_055464212.1

9. L-serine deaminase (SERD_L), EC 4.3.1.19
   L-Serine => Ammonium + Pyruvate  (cytosol)
   Genes: WP_055463788.1

10. L-threonine dehydrogenase (THRD), EC 1.1.1.103
   NAD+ + L-Threonine => L-2-Amino-3-oxobutanoate + H+ + NADH  (cytosol)
   Genes: WP_055464140.1

Genes: WP_055464459.1, WP_055464840.1, WP_055464308.1, WP_055464212.1, WP_055461240.1, WP_055462321.1, WP_055463377.1, WP_055464437.1, WP_055461362.1, WP_055462084.1, WP_055464183.1, WP_055463788.1, WP_055464140.1